A KEGG organism pathway
Organism: Ferrigenium kumadai (Prokaryotes > Bacteria > Betaproteobacteria > Ferrigenium)
Genes are placed on KEGG's reference pathway by orthology. The organism may not use every step.

Reactions:
L-Methionine => S-Adenosyl-L-methionine. Orthophosphate + Diphosphate + S-Adenosyl-L-methionine <=> ATP + L-Methionine + H2O (R00177, EC 2.5.1.6). Catalysed by S-adenosylmethionine synthetase: metK (FGKAn22_02110).
3-Dehydroshikimate => 3,5-Dehydroshikimate. 3-Dehydroshikimate + NADP+ <=> 3,5-Dehydroshikimate + NADPH + H+ (R12885, EC 1.1.1.25). Catalysed by shikimate dehydrogenase: aroE (FGKAn22_19630).

Compounds on the reference map, across all species:
S-Adenosyl-L-methionine; Acetyl-CoA; Oxaloacetate; L-Aspartate; L-Methionine; Phosphoenolpyruvate; L-Tryptophan; L-Phenylalanine; L-Tyrosine; Malonyl-CoA; Anthranilate; Agmatine; p-Coumaroyl-CoA; Chorismate; Prephenate; Caffeoyl-CoA; Geranylgeranyl diphosphate; Feruloyl-CoA; trans-Cinnamate; trans,trans-Farnesyl diphosphate; Indole; Shikimate; Coniferyl alcohol; Squalene; Bergaptol; Xanthotoxol; (S)-2,3-Epoxysqualene; 1-O-Galloyl-beta-D-glucose; 3-(2-Hydroxyphenyl)propanoate; Gallate; Scopolin; Bergapten; Scopoletin; trans-2-Hydroxycinnamate; Xanthotoxin; Isopimpinellin; Dihydrocoumarin; 3-Dehydroshikimate; 5-Hydroxyxanthotoxin; Indoleglycerol phosphate; p-Coumaroylagmatine; Pentagalloylglucose; DIMBOA-glucoside; trans-beta-D-Glucosyl-2-hydroxycinnamate; Nicotianamine; (+)-Pinoresinol; cis-2-Hydroxycinnamate; cis-beta-D-Glucosyl-2-hydroxycinnamate; Coumarin; Zeaxanthin; Dronabinol; Cannabidiol; Gramine; Hordatine A; Hordatine B; Crocetin; Crocin; beta-Amyrin; Echinocystic acid; Ginsenoside Rg1; Quillaic acid; Angelicin; Esculetin; Fraxetin; Marmesin; Psoralen; Scoparone; Umbelliferone; Deoxypodophyllotoxin; Dihydroanhydropodorhizol; Lariciresinol; Matairesinol; Cannabidiolic acid; Podophyllotoxin; 3-Hydroxyindolin-2-one; Indolin-2-one; 2'-Deoxymugineic acid; 3''-Deamino-3''-oxonicotianamine; Mugineic acid; 3-Epihydroxymugineic acid; 3-Epihydroxy-2'-deoxymugineic acid; HBOA; DIBOA; DIBOA-glucoside; Picrocrocin; Safranal; Oleanolic acid; trans-Crocetin (beta-D-glucosyl) (beta-D-gentibiosyl) ester; TRIBOA-glucoside; Isoscopoletin; Osthenol; Demethylsuberosin; Secoisolariciresinol; Feruloylagmatine; (+)-Columbianetin; Crocetin dialdehyde; (3S)-3-Hydroxycyclocitral; Dammarenediol-II; beta-D-Glucosyl crocetin; Bis(beta-D-glucosyl) crocetin; beta-D-Gentiobiosyl crocetin; Cannabigerolate; 3,5,7-Trioxododecanoyl-CoA; 2,4-Dihydroxy-6-pentylbenzoate; (-)-Lariciresinol; (-)-Pinoresinol; (+)-Secoisolariciresinol; Ginsenoside Rb1; Protopanaxadiol; Protopanaxatriol; Ginsenoside Rd; Ginsenoside Rg3; Ginsenoside F2; Ginsenoside F1; beta-Citraurin; Bursehernin; (-)-5'-Demethylyatein; Pluviatolide; 6-Hydroxyferuloyl-CoA; 3-(Aminomethyl)indole; (1H-Indol-3-yl)-N-methylmethanamine; Delta9-Tetrahydrocannabinolate; Sideretin; 2,4-Dihydroxycinnamoyl-CoA; Ginsenoside C-K; (20S)-Ginsenoside Rh2; Ginsenoside Rh1; Bergamottin; Epoxybergamottin; 6',7'-Dihydroxybergamottin; 3,5-Dehydroshikimate; 5,8-Dihydroxypsoralen; 8-Hydroxybergapten; 6,7,8-Trihydroxycoumarin; Quillaic acid 3-O-beta-D-glucuronide; Quillaic acid 3-O-beta-D-galactosyl-1,2-beta-D-glucuronide; Quillaic acid 3-O-beta-D-xylosyl-1,3-(beta-D-galactosyl-1,2)-beta-D-glucuronide; Quillaic acid 3-O-alpha-L-rhamnosyl-1,3-(beta-D-galactosyl-1,2)-beta-D-glucuronide; Quillaic acid 3-O-beta-D-xylosyl-1,3-(beta-D-galactosyl-1,2)-beta-D-glucuronide-28-O-beta-D-fucoside; Quillaic acid 3-O-alpha-L-rhamnosyl-1,3-(beta-D-galactosyl-1,2)-beta-D-glucuronide-28-O-beta-D-fucoside; Quillaic acid 3-O-beta-D-xylosyl-1,3-(beta-D-galactosyl-1,2)-beta-D-glucuronide-28-O-alpha-L-rhamnosyl-1,2-beta-D-fucoside; Quillaic acid 3-O-alpha-L-rhamnosyl-1,3-(beta-D-galactosyl-1,2)-beta-D-glucuronide-28-O-alpha-L-rhamnosyl-1,2-beta-D-fucoside; Quillaic acid 3-O-beta-D-xylosyl-1,3-(beta-D-galactosyl-1,2)-beta-D-glucuronide-28-O-beta-D-xylosyl-1,4-alpha-L-rhamnosyl-1,2-beta-D-fucoside; Quillaic acid 3-O-alpha-L-rhamnosyl-1,3-(beta-D-galactosyl-1,2)-beta-D-glucuronide-28-O-beta-D-xylosyl-1,4-alpha-L-rhamnosyl-1,2-beta-D-fucoside; Quillaic acid 3-O-beta-D-xylosyl-1,3-(beta-D-galactosyl-1,2)-beta-D-glucuronide-28-O-beta-D-xylosyl-1,3-beta-D-xylosyl-1,4-alpha-L-rhamnosyl-1,2-beta-D-fucoside; Quillaic acid 3-O-alpha-L-rhamnosyl-1,3-(beta-D-galactosyl-1,2)-beta-D-glucuronide-28-O-beta-D-xylosyl-1,3-beta-D-xylosyl-1,4-alpha-L-rhamnosyl-1,2-beta-D-fucoside; Quillaic acid 3-O-beta-D-xylosyl-1,3-(beta-D-galactosyl-1,2)-beta-D-glucuronide-28-O-beta-D-apiosyl-1,3-beta-D-xylosyl-1,4-alpha-L-rhamnosyl-1,2-beta-D-fucoside; Quillaic acid 3-O-alpha-L-rhamnosyl-1,3-(beta-D-galactosyl-1,2)-beta-D-glucuronide-28-O-beta-D-apiosyl-1,3-beta-D-xylosyl-1,4-alpha-L-rhamnosyl-1,2-beta-D-fucoside; Quillaic acid 3-O-beta-D-xylosyl-1,3-(beta-D-galactosyl-1,2)-beta-D-glucuronide 28-O-beta-D-apiosyl-1,3-beta-D-xylosyl-1,4-(beta-D-glucosyl-1,3)-alpha-L-rhamnosyl-1,2-(alpha-L-rhamnosyl-1,3)-4-O-acetyl-beta-D-fucoside

The pathway described above: Biosynthesis of various plant secondary metabolites - Ferrigenium kumadai
KEGG pathway fku00999
Class: Metabolism > Biosynthesis of other secondary metabolites

Related pathways:
Glycolysis / Gluconeogenesis; Citrate cycle (TCA cycle); Cysteine and methionine metabolism; Phenylalanine, tyrosine and tryptophan biosynthesis; Terpenoid backbone biosynthesis
